MapMan bin: Protein modification > glycosylation > N-linked glycosylation > dolichol-phosphate-linked oligosaccharide precursor assembly > alpha-1,3-mannosyltransferase (ALG3)
Species: Zea mays
Database: MapMan bin assignment (MapMan store resource 537)
Identifier: 18.1.1.4.7
Parent bin: Protein modification > glycosylation > N-linked glycosylation > dolichol-phosphate-linked oligosaccharide precursor assembly

Genes assigned to this bin (1):
- LOC100276684 (Dol-P-Man:Man(5)GlcNAc(2)-PP-Dol alpha-13-mannosyltransferase)
